3-deoxy-D-manno-octulosonate biosynthesis in Paracoccus jeotgali

Class: Carbohydrate biosynthesis. Proteins placed by automatic annotation (unreviewed entries).

Sub-pathway: 3-deoxy-D-manno-octulosonate from D-ribulose 5-phosphate
Step 2 of 3: 3-deoxy-8-phosphooctulonate synthase (EC 2.5.1.55). Genes: kdsA (CYR75_08890, A0A2K9MFE7)
  D-arabinose 5-phosphate + phosphoenolpyruvate + H2O = 3-deoxy-alpha-D-manno-2-octulosonate-8-phosphate + phosphate [RHEA:14053]
